One subsystem of AGORA2 Lactobacillus rhamnosus ERR2221226, a genome-scale metabolic model of Lactobacillus rhamnosus ERR2221226, version 2.01: 3 reactions and 7 genes.
Reactions are grouped by the subsystem they have in other AGORA2 strains.

1. 2-hydroxyhepta-2,4-diene-1,7-dioate isomerase, EC 4.1.1.68
   2-Hydroxyhepta-2-4-dienedioate <=> 2-Oxohept-3-ene-1,7-dioate  (cytoplasm)
   Genes: ERR2221226.contigs.RAST.CDS.2862

2. L-Tyrosine Carboxy-Lyase, EC 4.1.1.25, 4.1.1.28
   H+ + L-tyrosine => CO2 + Tyramine  (cytoplasm)

3. Tyrosine Transaminase, EC 2.6.1.1, 2.6.1.5, 2.6.1.57, 2.6.1.9
   2-Oxoglutarate + L-tyrosine <=> 3-(4-hydroxyphenyl)pyruvate + L-glutamate  (cytoplasm)
   Genes: ERR2221226.contigs.RAST.CDS.1585 or ERR2221226.contigs.RAST.CDS.2921 or ERR2221226.contigs.RAST.CDS.38 or ERR2221226.contigs.RAST.CDS.359 or ((ERR2221226.contigs.RAST.CDS.2863 or ERR2221226.contigs.RAST.CDS.2874) and unknown gene)

Genes: ERR2221226.contigs.RAST.CDS.2862, ERR2221226.contigs.RAST.CDS.1585, ERR2221226.contigs.RAST.CDS.2921, ERR2221226.contigs.RAST.CDS.38, ERR2221226.contigs.RAST.CDS.359, ERR2221226.contigs.RAST.CDS.2863, ERR2221226.contigs.RAST.CDS.2874

Subsystem: Tyrosine metabolism